Pathway: mRNA surveillance pathway - Arachis ipaensis
KEGG pathway aip03015
Organism: Arachis ipaensis (Eukaryotes > Plants > Eudicots > Pea family)
Projected from a reference pathway through KEGG orthologs, so not all of it need apply to this organism.
Class: Genetic Information Processing > Translation

[Interactions and regulation (reference wiring, genes placed by orthology)]
  ABH1 binds CBP20.
  CFIM-25 group (CFIM-25, 107617099 [NUDT21], 107618902 [NUDT21], 107644799 [NUDT21]) binds 107616938 [CPSF6_7].
  107604945 [CLP1] group (107604945 [CLP1], 107604946 [CLP1], 107647352 [CLP1], 107613252 [CLP1]) binds PCFS4 group (PCFS4, 107626412 [PCF11], 107648804 [PCF11], 107640326 [PCF11], 107618899 [PCF11], 107616011 [PCF11], 107642409 [PCF11]).
  The complex of CPSF73-I + CPSF100 + CPSF160 + CPSF30/NUFIP binds the complex of FY + 107631375 [WDR82] group (107631375 [WDR82], 107605101 [WDR82], 107623020 [WDR82], 107623022 [WDR82]) + 107628168 [PPP1C] group (107628168 [PPP1C], 107625312 [PPP1C], 107619039 [PPP1C], 107630750 [PPP1C], 107645768 [PPP1C], 107609230 [PPP1C], 107618001 [PPP1C], 107645924 [PPP1C]) + 107644096 [SSU72]/107610117 [SSU72].
  ESP4/107606245 [SYMPK] binds the complex of 107623092 [CSTF1] + CSTF64 + CSTF77.
  107617885 [MSI] group (107617885 [MSI], 107623743 [MSI], 107642774 [MSI], 107609377 [MSI], 107606344 [MSI], 107617749 [MSI], 107638705 [MSI], 107608798 [MSI], 107618058 [MSI], 107624743 [MSI]) binds PSRP2 group (PSRP2, PAB7, PAB5, 107622431 [PABPC], 107605849 [PABPC], 107605652 [PABPC]).
  107604916 [ETF1]/107644049 [ETF1] binds the complex of 107630559 [UPF2] + UPF3/107638503 [UPF3].
  The complex of 107630559 [UPF2] + UPF3/107638503 [UPF3] binds 107631765 [ERF3]/107644228 [ERF3].
  107631765 [ERF3]/107644228 [ERF3] binds PSRP2 group.
  107628950 [SMG1] binds PP2AA2 group (PP2AA2, FASS, 107629452 [PPP2C], 107631931 [PPP2C], 107605543 [PPP2C], 107643459 [PPP2C], 107644321 [PPP2R1], 107612659 [PPP2R2], 107617942 [PPP2R2], 107647990 [PPP2R3], 107617798 [PPP2R3], 107617366 [PPP2R3], 107614908 [PPP2R3], 107613272 [PPP2R5], 107616964 [PPP2R5], 107626459 [PPP2R5], 107647505 [PPP2R5], 107648750 [PPP2R5], 107619160 [PPP2R5], 107632020 [PPP2R5], 107632021 [PPP2R5], 107622911 [PPP2R5], 107613198 [PPP2R5], 107630424 [PPP2R5]) and SMG7.
  107632148 [HBS1] binds 107629397 [PELO] group (107629397 [PELO], 107619058 [PELO], 107617665 [PELO], 107634253 [PELO]).

[Genes]
  ABH1 (107604853): nuclear cap-binding protein subunit 1 [K12882]
  CBP20 (107612793): nuclear cap-binding protein subunit 2 [K12883]
  107638503: regulator of nonsense transcripts UPF3 isoform X2 [K14328]
  UPF3 (107645086): regulator of nonsense transcripts UPF3 [K14328]
  Y14 (107643141): RNA-binding protein 8A-B [K12876]
  MAGO (107618444): protein mago nashi homolog isoform X1 [K12877]
  110262417: protein mago nashi homolog [K12877]
  107639120: eukaryotic initiation factor 4A-3 isoform X1 [K13025; EC 5.6.2.7]
  107631497: eukaryotic initiation factor 4A-3 [K13025; EC 5.6.2.7]
  SAP18 (107626025): histone deacetylase complex subunit SAP18 [K14324]
  107645530: pinin [K13114]
  107631587: pinin [K13114]
  107623538: pinin [K13114]
  107631117: apoptotic chromatin condensation inducer in the nucleus [K12875]
  107622560: formin-like protein 5 [K12875]
  SR45 (107613399): serine/arginine-rich splicing factor SR45 [K14325]
  107631256: THO complex subunit 4D [K12881]
  107612924: THO complex subunit 4A [K12881]
  107635660: THO complex subunit 4A [K12881]
  107608739: THO complex subunit 4D isoform X1 [K12881]
  107605401: DEAD-box ATP-dependent RNA helicase 38-like [K18655; EC 5.6.2.7]
  LOS4 (107626439): DEAD-box ATP-dependent RNA helicase 38 [K18655; EC 5.6.2.7]
  107647815: DEAD-box ATP-dependent RNA helicase 38-like [K18655; EC 5.6.2.7]
  GLE1 (107622749): protein GLE1 isoform X2 [K18723]
  107605348: DEAD-box ATP-dependent RNA helicase 56 isoform X1 [K12812; EC 5.6.2.7]
  107618047: DEAD-box ATP-dependent RNA helicase 56 isoform X1 [K12812; EC 5.6.2.7]
  PYM (107624162): partner of Y14 and mago [K14294]
  107629074: serine/arginine repetitive matrix protein 1 [K13171]
  107625682: mRNA-capping enzyme isoform X1 [K13917; EC 2.7.7.50, 3.6.1.74]
  107629006: mRNA cap guanine-N7 methyltransferase 1 [K00565; EC 2.1.1.56]
  107645346: mRNA cap guanine-N7 methyltransferase 1 isoform X2 [K00565; EC 2.1.1.56]
  107605923: mRNA cap guanine-N7 methyltransferase 2 isoform X1 [K00565; EC 2.1.1.56]
  107646645: transcription initiation factor TFIID subunit 15b isoform X1 [K13098]
  107607023: transcription initiation factor TFIID subunit 15b [K13098]
  107631654: polyadenylate-binding protein 2 [K14396]
  107618790: polyadenylate-binding protein 1 isoform X1 [K14396]
  107631680: polyadenylate-binding protein 3 isoform X2 [K14396]
  107621580: polyadenylate-binding protein 2 isoform X1 [K14396]
  CFIM-25 (107643394): pre-mRNA cleavage factor Im 25 kDa subunit 1 [K14397]
  107617099: uncharacterized protein LOC107617099 isoform X1 [K14397]
  107618902: pre-mRNA cleavage factor Im 25 kDa subunit 2 [K14397]
  107644799: pre-mRNA cleavage factor Im 25 kDa subunit 2-like [K14397]
  107616938: spidroin-1 [K14398]
  PAPS3 (107638965): nuclear poly(A) polymerase 3 [K14376; EC 2.7.7.19]
  107631779: nuclear poly(A) polymerase 1 [K14376; EC 2.7.7.19]
  107606280: nuclear poly(A) polymerase 4 [K14376; EC 2.7.7.19]
  107617331: nuclear poly(A) polymerase 4 isoform X1 [K14376; EC 2.7.7.19]
  107644247: nuclear poly(A) polymerase 1 isoform X1 [K14376; EC 2.7.7.19]
  107604945: protein CLP1 homolog [K14399; EC 2.7.1.78]
  107604946: protein CLP1 homolog [K14399; EC 2.7.1.78]
  107647352: protein CLP1 homolog [K14399; EC 2.7.1.78]
  107613252: protein CLP1 homolog [K14399; EC 2.7.1.78]
  107626412: uncharacterized protein LOC107626412 isoform X1 [K14400]
  107648804: polyadenylation and cleavage factor homolog 4 isoform X1 [K14400]
  107640326: polyadenylation and cleavage factor homolog 4 [K14400]
  107618899: polyadenylation and cleavage factor homolog 4 [K14400]
  PCFS4 (107617985): polyadenylation and cleavage factor homolog 4 isoform X1 [K14400]
  107616011: polyadenylation and cleavage factor homolog 4-like isoform X1 [K14400]
  107642409: polyadenylation and cleavage factor homolog 4 [K14400]
  CPSF160 (107644729): cleavage and polyadenylation specificity factor subunit 1 isoform X1 [K14401]
  CPSF100 (107644850): cleavage and polyadenylation specificity factor subunit 2 [K14402]
  CPSF73-I (107610064): cleavage and polyadenylation specificity factor subunit 3-I [K14403; EC 3.1.27.-]
  CPSF30 (107638825): 30-kDa cleavage and polyadenylation specificity factor 30 [K14404]
  NUFIP (107612498): uncharacterized protein LOC107612498 isoform X1 [K14404]
  FY (107622988): flowering time control protein FY isoform X1 [K15542]
  107631375: protein ANTHESIS POMOTING FACTOR 1 [K14962]
  107605101: protein ANTHESIS POMOTING FACTOR 1 [K14962]
  107623020: protein ANTHESIS POMOTING FACTOR 1-like [K14962]
  107623022: protein ANTHESIS POMOTING FACTOR 1-like [K14962]
  107628168: serine/threonine-protein phosphatase PP1 isozyme 1-like [K06269; EC 3.1.3.16]
  107625312: serine/threonine-protein phosphatase PP1-like [K06269; EC 3.1.3.16]
  107619039: serine/threonine-protein phosphatase PP1 isozyme 3 [K06269; EC 3.1.3.16]
  107630750: serine/threonine-protein phosphatase PP1 [K06269; EC 3.1.3.16]
  107645768: serine/threonine-protein phosphatase PP1 isozyme 3 [K06269; EC 3.1.3.16]
  107609230: serine/threonine-protein phosphatase PP1 isozyme 4 [K06269; EC 3.1.3.16]
  107618001: serine/threonine-protein phosphatase PP1 [K06269; EC 3.1.3.16]
  107645924: serine/threonine-protein phosphatase PP1 [K06269; EC 3.1.3.16]
  107644096: RNA polymerase II subunit A C-terminal domain phosphatase SSU72 [K15544; EC 3.1.3.16]
  107610117: RNA polymerase II subunit A C-terminal domain phosphatase SSU72 [K15544; EC 3.1.3.16]
  107623092: cleavage stimulation factor subunit 50 isoform X1 [K14406]
  CSTF64 (107618316): cleavage stimulating factor 64 [K14407]
  CSTF77 (107622770): cleavage stimulation factor subunit 77 isoform X1 [K14408]
  107606245: symplekin isoform X1 [K06100]
  ESP4 (107625748): symplekin isoform X1 [K06100]
  107617885: heterogeneous nuclear ribonucleoprotein 1 [K14411]
  107623743: heterogeneous nuclear ribonucleoprotein 1-like [K14411]
  107642774: heterogeneous nuclear ribonucleoprotein 1 isoform X2 [K14411]
  107609377: heterogeneous nuclear ribonucleoprotein 1 [K14411]
  107606344: RNA-binding protein 1 [K14411]
  107617749: heterogeneous nuclear ribonucleoprotein 1 [K14411]
  107638705: heterogeneous nuclear ribonucleoprotein 1 [K14411]
  107608798: heterogeneous nuclear ribonucleoprotein 1 [K14411]
  107618058: heterogeneous nuclear ribonucleoprotein 1 [K14411]
  107624743: heterogeneous nuclear ribonucleoprotein 1 isoform X1 [K14411]
  PSRP2 (107614149): 30S ribosomal protein 2, chloroplastic [K13126]
  107622431: polyadenylate-binding protein 8 [K13126]
  107605849: polyadenylate-binding protein 8 [K13126]
  107605652: LOW QUALITY PROTEIN: polyadenylate-binding protein 2-like [K13126]
  PAB7 (107628625): polyadenylate-binding protein 7 isoform X2 [K13126]
  PAB5 (107618982): polyadenylate-binding protein 5 [K13126]
  107604916: eukaryotic peptide chain release factor subunit 1-3 [K03265]
  107644049: eukaryotic peptide chain release factor subunit 1-3 isoform X1 [K03265]
  107631765: eukaryotic peptide chain release factor GTP-binding subunit ERF3A isoform X1 [K03267]
  107644228: eukaryotic peptide chain release factor GTP-binding subunit [K03267]
  107630559: regulator of nonsense transcripts UPF2 isoform X1 [K14327]
  107628950: LOW QUALITY PROTEIN: serine/threonine-protein kinase SMG1-like [K08873; EC 2.7.11.1]
  SMG7 (107608830): protein SMG7 [K14409]
  107629452: serine/threonine-protein phosphatase PP2A catalytic subunit [K04382; EC 3.1.3.16]
  107631931: serine/threonine-protein phosphatase PP2A-2 catalytic subunit [K04382; EC 3.1.3.16]
  107605543: serine/threonine-protein phosphatase PP2A catalytic subunit isoform X1 [K04382; EC 3.1.3.16]
  107643459: serine/threonine-protein phosphatase PP2A-2 catalytic subunit [K04382; EC 3.1.3.16]
  107644321: protein phosphatase PP2A regulatory subunit A [K03456]
  PP2AA2 (107616559): serine/threonine-protein phosphatase 2A 65 kDa regulatory subunit A beta isoform [K03456]
  107612659: serine/threonine protein phosphatase 2A 55 kDa regulatory subunit B beta isoform isoform X1 [K04354]
  107617942: serine/threonine protein phosphatase 2A 55 kDa regulatory subunit B beta isoform isoform X1 [K04354]
  107647990: probable serine/threonine protein phosphatase 2A regulatory subunit B''delta [K11583]
  FASS (107638389): probable serine/threonine-protein phosphatase 2A regulatory subunit B'' subunit TON2 [K11583]
  107617798: probable serine/threonine protein phosphatase 2A regulatory subunit B''delta [K11583]
  107617366: serine/threonine protein phosphatase 2A regulatory subunit B''beta isoform X1 [K11583]
  107614908: probable serine/threonine protein phosphatase 2A regulatory subunit B''delta [K11583]
  107613272: serine/threonine protein phosphatase 2A 57 kDa regulatory subunit B' kappa isoform [K11584]
  107616964: serine/threonine protein phosphatase 2A 57 kDa regulatory subunit B' beta isoform-like [K11584]
  107626459: serine/threonine protein phosphatase 2A 57 kDa regulatory subunit B' beta isoform [K11584]
  107647505: serine/threonine protein phosphatase 2A 57 kDa regulatory subunit B' kappa isoform-like [K11584]
  107648750: serine/threonine protein phosphatase 2A 57 kDa regulatory subunit B' beta isoform [K11584]
  107619160: serine/threonine protein phosphatase 2A 57 kDa regulatory subunit B' beta isoform [K11584]
  107632020: serine/threonine protein phosphatase 2A 59 kDa regulatory subunit B' eta isoform [K11584]
  107632021: serine/threonine protein phosphatase 2A 59 kDa regulatory subunit B' eta isoform [K11584]
  107622911: serine/threonine protein phosphatase 2A 59 kDa regulatory subunit B' eta isoform [K11584]
  107613198: serine/threonine protein phosphatase 2A 57 kDa regulatory subunit B' kappa isoform-like [K11584]
  107630424: serine/threonine protein phosphatase 2A 57 kDa regulatory subunit B' kappa isoform [K11584]
  107632148: HBS1-like protein isoform X1 [K14416]
  107629397: protein PELOTA 1 isoform X2 [K06965]
  107619058: protein PELOTA 1-like [K06965]
  107617665: protein PELOTA 1 isoform X1 [K06965]
  107634253: protein PELOTA 1-like [K06965]
